Vesicle trafficking > post-Golgi trafficking > clathrin coated vesicle (CCV) machinery > AP-1 trans-Golgi network cargo adaptor complex > large subunit beta (AP1/2B)
Brassica napus, MapMan bin assignment (PLAZA 5.0)

Identifier: 22.3.1.2.2
Parent bin: Vesicle trafficking > post-Golgi trafficking > clathrin coated vesicle (CCV) machinery > AP-1 trans-Golgi network cargo adaptor complex

Genes assigned to this bin (4):
- A03p54320
- A09p27770
- C07p52720
- C09p35180
